# K4DCZ2
Organism: Solanum lycopersicum

Ligands in cell-cell communication lists:
K4CNR8: listed by PlantPhoneDB; from orthologs
K4CPX5: listed by PlantPhoneDB; from orthologs
K4DFR5: listed by PlantPhoneDB; from orthologs